pyrimidine deoxyribonucleotide phosphorylation

Organism: Rhodobacter sphaeroides 2.4.1
Source: GCF_000012905Cyc 28.1 (computationally predicted pathway/genome database)

Identifier: PWY-7197
Pathway class: Metabolic Clusters; Pyrimidine Nucleotide Salvage
Evidence: computational

Reaction steps:
1. ATP + dCMP => ADP + dCDP (EC 2.7.4.25, 2.7.4.14, 2.7.4.13; RXN-7913)
   enzyme: cytidylate kinase, encoded by RSP_3591
2. dCDP + ATP => dCTP + ADP (EC 2.7.4.6; DCDPKIN-RXN)
   enzyme: nucleoside diphosphate kinase, encoded by ndk (RSP_2894)
3. ATP + dTMP => ADP + dTDP (EC 2.7.4.12, 2.7.4.13, 2.7.4.9; DTMPKI-RXN)
   enzyme: thymidylate kinase, encoded by RSP_0551
4. dTDP + ATP => dTTP + ADP (EC 2.7.4.6; DTDPKIN-RXN)
   enzyme: nucleoside diphosphate kinase, encoded by ndk (RSP_2894)

Genes (3): RSP_3591, ndk, RSP_0551
